Organism: Dichanthelium oligosanthes
Source: PlantRegMap
Method: promoter motif matches that lie in conserved elements or pass the FunTFBS conservation filter

Targets with a functional binding site (FunTFBS) (83):
Do000156.1, Do000928.1, Do001678.1, Do001821.1, Do002347.1, Do002420.1, Do003493.1, Do004016.1, Do004096.1, Do004592.1, Do004784.1, Do004980.1, Do006564.1, Do006647.1, Do006830.1, Do007319.1, Do007322.1, Do007326.1, Do008645.1, Do009111.1, Do009449.1, Do009625.1, Do009664.1, Do010804.1, Do011176.1,
Do011925.1, Do011984.1, Do012729.1, Do012861.1, Do012883.1, Do013136.1, Do014650.1, Do014856.1, Do015190.1, Do015314.1, Do015411.1, Do015661.1, Do015784.1, Do015802.1, Do016058.1, Do016525.1, Do016789.1, Do016882.1, Do017303.1, Do018971.1, Do019000.1, Do019204.1, Do019490.1, Do019865.1, Do020194.1,
Do020367.1, Do020593.1, Do020933.1, Do020935.1, Do020941.1, Do021039.1, Do021114.1, Do021323.1, Do021417.1, Do021590.1, Do022125.1, Do022234.1, Do022315.1, Do022917.1, Do023060.1, Do023090.1, Do024123.1, Do024185.1, Do024325.1, Do024544.1, Do025095.1, Do025229.1, Do025329.1, Do026411.1, Do026659.1,
Do026710.1, Do027219.1, Do027328.1, Do027510.1, Do028489.1, Do028619.1, Do029193.1, Do029217.1

Targets with a motif in a conserved element (243):
Do020447.1, Do003052.1, Do017610.1, Do000912.1, Do023320.1, Do004766.1, Do004137.1, Do006145.1, Do014798.1, Do006090.1, Do012669.1, Do019560.1, Do011598.1, Do022049.1, Do019545.1, Do003243.1, Do006271.1, Do006188.1, Do012433.1, Do006240.1, Do007162.1, Do015368.1, Do019390.1, Do001726.1, Do004099.1,
Do000593.1, Do018245.1, Do012670.1, Do022888.1, Do014535.1, Do017316.1, Do008593.1, Do025569.1, Do027261.1, Do022418.1, Do009051.1, Do003408.1, Do015280.1, Do011883.1, Do006837.1, Do008757.1, Do015194.1, Do022503.1, Do019219.1, Do000506.1, Do014087.1, Do015719.1, Do004798.1, Do021027.1, Do007650.1,
Do027273.1, Do023449.1, Do021928.1, Do009037.1, Do027694.1, Do000629.1, Do004295.1, Do010114.1, Do027406.1, Do001043.1, Do022845.1, Do017155.1, Do008610.1, Do007450.1, Do027766.1, Do022809.1, Do003107.1, Do010370.1, Do018983.1, Do020874.1, Do004774.1, Do007811.1, Do017794.1, Do022342.1, Do017168.1,
Do006203.1, Do022082.1, Do006285.1, Do017558.1, Do010754.1, Do000631.1, Do004372.1, Do009527.1, Do014552.1, Do003238.1, Do021735.1, Do003646.1, Do010301.1, Do012424.1, Do018021.1, Do019462.1, Do003455.1, Do021807.1, Do003700.1, Do000970.1, Do001673.1, Do009454.1, Do020986.1, Do012407.1, Do001177.1,
Do012461.1, Do000488.1, Do000165.1, Do028126.1, Do005576.1, Do004833.1, Do020877.1, Do018740.1, Do004517.1, Do007625.1, Do021585.1, Do016811.1, Do008195.1, Do001459.1, Do027005.1, Do004727.1, Do019497.1, Do021604.1, Do000117.1, Do013533.1, Do000108.1, Do018910.1, Do019210.1, Do006412.1, Do013483.1,
Do018250.1, Do019458.1, Do011031.1, Do002257.1, Do002985.1, Do002586.1, Do002750.1, Do014111.1, Do018451.1, Do012011.1, Do008876.1, Do001415.1, Do018705.1, Do010705.1, Do023071.1, Do001792.1, Do022236.1, Do013797.1, Do012486.1, Do013323.1, Do008559.1, Do014651.1, Do008508.1, Do019758.1, Do010357.1,
Do016625.1, Do028167.1, Do022701.1, Do013782.1, Do004764.1, Do028584.1, Do023470.1, Do016448.1, Do021558.1, Do009263.1, Do006880.1, Do007493.1, Do022513.1, Do023423.1, Do005352.1, Do014060.1, Do005497.1, Do010085.1, Do001833.1, Do017872.1, Do018081.1, Do009710.1, Do004071.1, Do019730.1, Do023040.1,
Do020385.1, Do016045.1, Do003979.1, Do019494.1, Do027236.1, Do000702.1, Do025670.1, Do003908.1, Do015244.1, Do020386.1, Do000170.1, Do008765.1, Do002629.1, Do011577.1, Do019014.1, Do019300.1, Do028785.1, Do004728.1, Do018829.1, Do029751.1, Do020395.1, Do019991.1, Do009076.1, Do009533.1, Do010496.1,
Do016971.1, Do015052.1, Do002186.1, Do019035.1, Do004741.1, Do009484.1, Do019011.1, Do026416.1, Do003581.1, Do001631.1, Do006063.1, Do013820.1, Do013990.1, Do024454.1, Do001922.1, Do013380.1, Do023779.1, Do011589.1, Do017137.1, Do016567.1, Do025337.1, Do010235.1, Do022555.1, Do028441.1, Do019618.1,
Do027629.1, Do003863.1, Do026836.1, Do016720.1, Do016241.1, Do025425.1, Do019567.1, Do002998.1, Do010134.1, Do012778.1, Do003457.1, Do019007.1, Do007738.1, Do014754.1, Do028637.1, Do016328.1, Do004325.1, Do019678.1

Regulon: Do010550.1 targets
